A KEGG organism pathway
Organism: Candidatus Nitrotoga sp. AM1P (Prokaryotes > Bacteria > Betaproteobacteria > Nitrotoga)
Genes are placed on KEGG's reference pathway by orthology. The organism may not use every step.

Reaction sequence 1:
1) Chorismate <=> 4-Hydroxybenzoate. 4-Hydroxybenzoate + Pyruvate <=> Chorismate (R01302, EC 4.1.3.40). Catalysed by chorismate lyase: ubiC (W01_20460).
2) 4-Hydroxybenzoate + all-trans-Polyprenyl diphosphate => 4-Hydroxy-3-polyprenylbenzoate. all-trans-Polyprenyl diphosphate + 4-Hydroxybenzoate <=> 4-Hydroxy-3-polyprenylbenzoate + Diphosphate (R05000, EC 2.5.1.39). Catalysed by 4-hydroxybenzoate polyprenyltransferase: ubiA (W01_20470).
3) 4-Hydroxy-3-polyprenylbenzoate => 2-Polyprenylphenol. 2-Polyprenylphenol + CO2 <=> 4-Hydroxy-3-polyprenylbenzoate (R04985, EC 4.1.1.98). Catalysed by 4-hydroxy-3-polyprenylbenzoate decarboxylase: ubiD (W01_18430); flavin prenyltransferase: ubiX (W01_18880).
4) 2-Polyprenylphenol => 2-Polyprenyl-6-hydroxyphenol. 2-Polyprenylphenol + NADPH + H+ + Oxygen <=> 2-Polyprenyl-6-hydroxyphenol + NADP+ + H2O (R08768, EC 1.14.13.240). Catalysed by 2-polyprenylphenol 6-hydroxylase: W01_19970.
5) 2-Polyprenyl-6-hydroxyphenol => 2-Polyprenyl-6-methoxyphenol. 2-Polyprenyl-6-hydroxyphenol + S-Adenosyl-L-methionine <=> 2-Polyprenyl-6-methoxyphenol + S-Adenosyl-L-homocysteine (R08769, EC 2.1.1.222). Catalysed by 2-polyprenyl-6-hydroxyphenyl methylase / 3-demethylubiquinone-9 3-methyltransferase: ubiG (W01_07410).
6) 2-Polyprenyl-6-methoxyphenol => 2-Methoxy-6-all-trans-polyprenyl-1,4-benzoquinol. 2-Polyprenyl-6-methoxyphenol + Oxygen <=> 2-Methoxy-6-all-trans-polyprenyl-1,4-benzoquinol + H2O (R12658, EC 1.14.13.-). Catalysed by 2-octaprenyl-6-methoxyphenol hydroxylase: W01_17010.
7) 2-Methoxy-6-all-trans-polyprenyl-1,4-benzoquinol => 5-Methoxy-2-methyl-3-(all-trans-polyprenyl)benzene-1,4-diol. S-Adenosyl-L-methionine + 2-Methoxy-6-all-trans-polyprenyl-1,4-benzoquinol <=> S-Adenosyl-L-homocysteine + 5-Methoxy-2-methyl-3-(all-trans-polyprenyl)benzene-1,4-diol (R09737, EC 2.1.1.201). Catalysed by demethylmenaquinone methyltransferase / 2-methoxy-6-polyprenyl-1,4-benzoquinol methylase: ubiE (W01_12580).
8) 5-Methoxy-2-methyl-3-(all-trans-polyprenyl)benzene-1,4-diol => 3-Demethylubiquinol. 5-Methoxy-2-methyl-3-(all-trans-polyprenyl)benzene-1,4-diol + Reduced acceptor + Oxygen <=> 3-Demethylubiquinol + Acceptor + H2O (R12067, EC 1.14.99.60). Catalysed by 3-demethoxyubiquinol 3-hydroxylase: coq7 (W01_22760).
9) 3-Demethylubiquinol => Ubiquinol. S-Adenosyl-L-methionine + 3-Demethylubiquinol <=> S-Adenosyl-L-homocysteine + Ubiquinol (R12657, EC 2.1.1.64). Catalysed by 2-polyprenyl-6-hydroxyphenyl methylase / 3-demethylubiquinone-9 3-methyltransferase: ubiG.

Further reactions:
  Demethylmenaquinol => Menaquinol. Demethylmenaquinol + S-Adenosyl-L-methionine <=> Menaquinol + S-Adenosyl-L-homocysteine (R09736, EC 2.1.1.163). Catalysed by demethylmenaquinone methyltransferase / 2-methoxy-6-polyprenyl-1,4-benzoquinol methylase: ubiE.
  Phylloquinone => Phylloquinol. Phylloquinone + NADH + H+ <=> Phylloquinol + NAD+ (R03816, EC 1.6.5.2). Catalysed by NAD(P)H dehydrogenase (quinone): W01_08090.
  Links 2-Polyprenyl-3-methyl-6-methoxy-1,4-benzoquinone and 2-Polyprenyl-3-methyl-5-hydroxy-6-methoxy-1,4-benzoquinone. 2-Polyprenyl-3-methyl-6-methoxy-1,4-benzoquinone + Reduced acceptor + Oxygen <=> 2-Polyprenyl-3-methyl-5-hydroxy-6-methoxy-1,4-benzoquinone + Acceptor + H2O (R08775, EC 1.14.13.-). Catalysed by 3-demethoxyubiquinol 3-hydroxylase: coq7.
  Menaquinone => Menaquinol. Menaquinone + H+ + NADH <=> Menaquinol + NAD+ (R02964, EC 1.6.5.2). Catalysed by NAD(P)H dehydrogenase (quinone): W01_08090.
  2-Polyprenyl-6-methoxyphenol + Oxygen <=> 2-Polyprenyl-6-methoxy-1,4-benzoquinone + H2O (R08773, EC 1.14.13.-). Catalysed by 2-octaprenyl-6-methoxyphenol hydroxylase: W01_17010.
  2-Polyprenyl-6-methoxy-1,4-benzoquinone + S-Adenosyl-L-methionine <=> 2-Polyprenyl-3-methyl-6-methoxy-1,4-benzoquinone + S-Adenosyl-L-homocysteine (R08774). Catalysed by demethylmenaquinone methyltransferase / 2-methoxy-6-polyprenyl-1,4-benzoquinol methylase: ubiE.

This pathway is Ubiquinone and other terpenoid-quinone biosynthesis - Candidatus Nitrotoga sp. AM1P.
KEGG pathway nim00130
Class: Metabolism > Metabolism of cofactors and vitamins

Ubiquinone (UQ), also called coenzyme Q, and plastoquinone (PQ) are electron carriers in oxidative phosphorylation and photosynthesis, respectively. The quinoid nucleus of ubiquinone is derived from the shikimate pathway; 4-hydroxybenzoate is directly formed from chorismate in bacteria, while it can be formed from either chorismate or tyrosine in yeast. The following biosynthesis of terpenoid moiety involves reactions of prenylation, decarboxylation, and three hydroxylations alternating with three methylations. The order of these reactions are somewhat different between bacteria and yeast. Phylloquinone (vitamin K1), menaquinone (vitamin K2), and tocopherol (vitamin E) are fat-soluble vitamins. Phylloquinone is a compound present in all photosynthetic plants serving as a cofactor for photosystem I-mediated electron transport. Menaquinone is an obligatory component of the electron-transfer pathway in bacteria.

Modules complete in this genome:
  Ubiquinone biosynthesis, prokaryotes, chorismate (+ polyprenyl-PP) => ubiquinol (M00117)
